Photosynthesis > photorespiration > glycerate:glycolate transporter
Selaginella moellendorffii, MapMan bin assignment (PLAZA 5.0)

Identifier: 1.3.8
Parent bin: Photosynthesis > photorespiration

Genes assigned to this bin (2):
- SMO367G1009
- SMO347G0341
